Pathway: Fatty acid degradation - Ctenocephalides felis (cat flea)
KEGG pathway cfel00071
Organism: Ctenocephalides felis (cat flea) (Eukaryotes > Animals > Insects > other Insecta)
Genes are placed on KEGG's reference pathway by orthology. The organism may not use every step.
Class: Metabolism > Lipid metabolism

beta-Oxidation (module M00087, complete in this genome)
1) Palmitoyl-CoA => trans-Hexadec-2-enoyl-CoA. Palmitoyl-CoA + FAD <=> trans-Hexadec-2-enoyl-CoA + FADH2 (R01279, EC 1.3.3.6, 1.3.8.7, 1.3.8.9). Catalysed by acyl-CoA oxidase: ACOX1 (113377571), 113382747, 113384698; acyl-CoA dehydrogenase: Mcad (113378740); very long chain acyl-CoA dehydrogenase: 113381136.
2) trans-Hexadec-2-enoyl-CoA <=> (S)-3-Hydroxyhexadecanoyl-CoA. (S)-3-Hydroxyhexadecanoyl-CoA <=> trans-Hexadec-2-enoyl-CoA + H2O (R04738, EC 4.2.1.17). Catalysed by enoyl-CoA hydratase: Echs1 (113375696); enoyl-CoA hydratase / long-chain 3-hydroxyacyl-CoA dehydrogenase: Mtpalpha (113372732).
3) (S)-3-Hydroxyhexadecanoyl-CoA <=> 3-Oxopalmitoyl-CoA. (S)-3-Hydroxyhexadecanoyl-CoA + NAD+ <=> 3-Oxopalmitoyl-CoA + NADH + H+ (R04737, EC 1.1.1.211, 1.1.1.35). Catalysed by 3-hydroxyacyl-CoA dehydrogenase: 113366408; enoyl-CoA hydratase / long-chain 3-hydroxyacyl-CoA dehydrogenase: Mtpalpha.
4) 3-Oxopalmitoyl-CoA <=> Tetradecanoyl-CoA + Acetyl-CoA. Tetradecanoyl-CoA + Acetyl-CoA <=> CoA + 3-Oxopalmitoyl-CoA (R03991, EC 2.3.1.16). Catalysed by acetyl-CoA acyltransferase 2: yip2 (113368480); acetyl-CoA acyltransferase: 113369788, 113369961, 113371210.
5) Tetradecanoyl-CoA => trans-Tetradec-2-enoyl-CoA. Tetradecanoyl-CoA + FAD <=> trans-Tetradec-2-enoyl-CoA + FADH2 (R03990, EC 1.3.3.6, 1.3.8.7, 1.3.8.9). Catalysed by acyl-CoA oxidase: ACOX1, 113382747, 113384698; acyl-CoA dehydrogenase: Mcad; very long chain acyl-CoA dehydrogenase: 113381136.
6) trans-Tetradec-2-enoyl-CoA <=> (S)-3-Hydroxytetradecanoyl-CoA. (S)-3-Hydroxytetradecanoyl-CoA <=> trans-Tetradec-2-enoyl-CoA + H2O (R04740, EC 4.2.1.17). Catalysed by enoyl-CoA hydratase: Echs1; enoyl-CoA hydratase / long-chain 3-hydroxyacyl-CoA dehydrogenase: Mtpalpha.
7) (S)-3-Hydroxytetradecanoyl-CoA <=> 3-Oxotetradecanoyl-CoA. (S)-3-Hydroxytetradecanoyl-CoA + NAD+ <=> 3-Oxotetradecanoyl-CoA + NADH (R04739, EC 1.1.1.211, 1.1.1.35). Catalysed by 3-hydroxyacyl-CoA dehydrogenase: 113366408; enoyl-CoA hydratase / long-chain 3-hydroxyacyl-CoA dehydrogenase: Mtpalpha.
8) 3-Oxotetradecanoyl-CoA <=> Lauroyl-CoA + Acetyl-CoA. Lauroyl-CoA + Acetyl-CoA <=> CoA + 3-Oxotetradecanoyl-CoA (R03858, EC 2.3.1.16). Catalysed by acetyl-CoA acyltransferase 2: yip2; acetyl-CoA acyltransferase: 113369788, 113369961, 113371210.
9) Lauroyl-CoA => 2-trans-Dodecenoyl-CoA. Lauroyl-CoA + FAD <=> 2-trans-Dodecenoyl-CoA + FADH2 (R03857, EC 1.3.3.6, 1.3.8.7). Catalysed by acyl-CoA oxidase: ACOX1, 113382747, 113384698; acyl-CoA dehydrogenase: Mcad.
10) 2-trans-Dodecenoyl-CoA <=> (S)-3-Hydroxydodecanoyl-CoA. (S)-3-Hydroxydodecanoyl-CoA <=> 2-trans-Dodecenoyl-CoA + H2O (R04170, EC 4.2.1.17). Catalysed by enoyl-CoA hydratase: Echs1; enoyl-CoA hydratase / long-chain 3-hydroxyacyl-CoA dehydrogenase: Mtpalpha.
11) (S)-3-Hydroxydodecanoyl-CoA <=> 3-Oxododecanoyl-CoA. (S)-3-Hydroxydodecanoyl-CoA + NAD+ <=> 3-Oxododecanoyl-CoA + NADH + H+ (R04741, EC 1.1.1.211, 1.1.1.35). Catalysed by 3-hydroxyacyl-CoA dehydrogenase: 113366408; enoyl-CoA hydratase / long-chain 3-hydroxyacyl-CoA dehydrogenase: Mtpalpha.
12) 3-Oxododecanoyl-CoA <=> Decanoyl-CoA + Acetyl-CoA. Decanoyl-CoA + Acetyl-CoA <=> CoA + 3-Oxododecanoyl-CoA (R04742, EC 2.3.1.16). Catalysed by acetyl-CoA acyltransferase 2: yip2; acetyl-CoA acyltransferase: 113369788, 113369961, 113371210.
13) Decanoyl-CoA => trans-Dec-2-enoyl-CoA. Decanoyl-CoA + FAD <=> trans-Dec-2-enoyl-CoA + FADH2 (R04754, EC 1.3.3.6, 1.3.8.7). Catalysed by acyl-CoA oxidase: ACOX1, 113382747, 113384698; acyl-CoA dehydrogenase: Mcad.
14) trans-Dec-2-enoyl-CoA <=> (S)-Hydroxydecanoyl-CoA. (S)-Hydroxydecanoyl-CoA <=> trans-Dec-2-enoyl-CoA + H2O (R04744, EC 4.2.1.17). Catalysed by enoyl-CoA hydratase: Echs1; enoyl-CoA hydratase / long-chain 3-hydroxyacyl-CoA dehydrogenase: Mtpalpha.
15) (S)-Hydroxydecanoyl-CoA <=> 3-Oxodecanoyl-CoA. (S)-Hydroxydecanoyl-CoA + NAD+ <=> 3-Oxodecanoyl-CoA + NADH + H+ (R04743, EC 1.1.1.211, 1.1.1.35). Catalysed by 3-hydroxyacyl-CoA dehydrogenase: 113366408; enoyl-CoA hydratase / long-chain 3-hydroxyacyl-CoA dehydrogenase: Mtpalpha.
16) 3-Oxodecanoyl-CoA <=> Octanoyl-CoA + Acetyl-CoA. Octanoyl-CoA + Acetyl-CoA <=> CoA + 3-Oxodecanoyl-CoA (R03778, EC 2.3.1.16). Catalysed by acetyl-CoA acyltransferase 2: yip2; acetyl-CoA acyltransferase: 113369788, 113369961, 113371210.
17) Octanoyl-CoA => trans-Oct-2-enoyl-CoA. Octanoyl-CoA + FAD <=> trans-Oct-2-enoyl-CoA + FADH2 (R03777, EC 1.3.3.6, 1.3.8.7). Catalysed by acyl-CoA oxidase: ACOX1, 113382747, 113384698; acyl-CoA dehydrogenase: Mcad.
18) trans-Oct-2-enoyl-CoA <=> (S)-3-Hydroxyoctanoyl-CoA. (S)-3-Hydroxyoctanoyl-CoA <=> trans-Oct-2-enoyl-CoA + H2O (R04746, EC 4.2.1.17). Catalysed by enoyl-CoA hydratase: Echs1; enoyl-CoA hydratase / long-chain 3-hydroxyacyl-CoA dehydrogenase: Mtpalpha.
19) (S)-3-Hydroxyoctanoyl-CoA <=> 3-Oxooctanoyl-CoA. (S)-3-Hydroxyoctanoyl-CoA + NAD+ <=> 3-Oxooctanoyl-CoA + NADH + H+ (R04745, EC 1.1.1.211, 1.1.1.35). Catalysed by 3-hydroxyacyl-CoA dehydrogenase: 113366408; enoyl-CoA hydratase / long-chain 3-hydroxyacyl-CoA dehydrogenase: Mtpalpha.
20) 3-Oxooctanoyl-CoA <=> Hexanoyl-CoA + Acetyl-CoA. Hexanoyl-CoA + Acetyl-CoA <=> CoA + 3-Oxooctanoyl-CoA (R04747, EC 2.3.1.16). Catalysed by acetyl-CoA acyltransferase 2: yip2; acetyl-CoA acyltransferase: 113369788, 113369961, 113371210.
21) Hexanoyl-CoA => trans-Hex-2-enoyl-CoA. Hexanoyl-CoA + FAD <=> trans-Hex-2-enoyl-CoA + FADH2 (R04751, EC 1.3.3.6, 1.3.8.1, 1.3.8.5, 1.3.8.7). Catalysed by acyl-CoA oxidase: ACOX1, 113382747, 113384698; butyryl-CoA dehydrogenase: 113373027, Arc42 (113377275), 113381041; acyl-CoA dehydrogenase: Mcad; short-chain 2-methylacyl-CoA dehydrogenase: 113365686, 113366333.
22) trans-Hex-2-enoyl-CoA <=> (S)-Hydroxyhexanoyl-CoA. (S)-Hydroxyhexanoyl-CoA <=> trans-Hex-2-enoyl-CoA + H2O (R04749, EC 4.2.1.17). Catalysed by enoyl-CoA hydratase: Echs1; enoyl-CoA hydratase / long-chain 3-hydroxyacyl-CoA dehydrogenase: Mtpalpha.
23) (S)-Hydroxyhexanoyl-CoA <=> 3-Oxohexanoyl-CoA. (S)-Hydroxyhexanoyl-CoA + NAD+ <=> 3-Oxohexanoyl-CoA + NADH + H+ (R04748, EC 1.1.1.211, 1.1.1.35). Catalysed by 3-hydroxyacyl-CoA dehydrogenase: 113366408; enoyl-CoA hydratase / long-chain 3-hydroxyacyl-CoA dehydrogenase: Mtpalpha.
24) 3-Oxohexanoyl-CoA <=> Butanoyl-CoA + Acetyl-CoA. Acetyl-CoA + Butanoyl-CoA <=> CoA + 3-Oxohexanoyl-CoA (R01177, EC 2.3.1.16, 2.3.1.9). Catalysed by acetyl-CoA C-acetyltransferase: Acat1 (113369891); acetyl-CoA acyltransferase 2: yip2; acetyl-CoA acyltransferase: 113369788, 113369961, 113371210.
25) Butanoyl-CoA => Crotonoyl-CoA. Butanoyl-CoA + FAD <=> FADH2 + Crotonoyl-CoA (R01175, EC 1.3.3.6, 1.3.8.1, 1.3.8.7). Catalysed by acyl-CoA oxidase: ACOX1, 113382747, 113384698; butyryl-CoA dehydrogenase: 113373027, Arc42, 113381041; acyl-CoA dehydrogenase: Mcad; short-chain 2-methylacyl-CoA dehydrogenase: 113365686, 113366333.
26) Crotonoyl-CoA <=> (S)-3-Hydroxybutanoyl-CoA. (S)-3-Hydroxybutanoyl-CoA <=> Crotonoyl-CoA + H2O (R03026, EC 4.2.1.17). Catalysed by enoyl-CoA hydratase: Echs1; enoyl-CoA hydratase / long-chain 3-hydroxyacyl-CoA dehydrogenase: Mtpalpha.
27) (S)-3-Hydroxybutanoyl-CoA <=> Acetoacetyl-CoA. (S)-3-Hydroxybutanoyl-CoA + NAD+ <=> Acetoacetyl-CoA + NADH + H+ (R01975, EC 1.1.1.35). Catalysed by 3-hydroxyacyl-CoA dehydrogenase: 113366408.
28) Acetoacetyl-CoA <=> Acetyl-CoA. 2 Acetyl-CoA <=> CoA + Acetoacetyl-CoA (R00238, EC 2.3.1.16, 2.3.1.9). Catalysed by acetyl-CoA C-acetyltransferase: Acat1; acetyl-CoA acyltransferase 2: yip2; acetyl-CoA acyltransferase: 113369788, 113369961, 113371210.

Further reactions
- Hexadecanoic acid <=> Palmitoyl-CoA. ATP + Hexadecanoic acid + CoA <=> AMP + Palmitoyl-CoA + Diphosphate (R01280, EC 6.2.1.3). Catalysed by long-chain-fatty-acid---CoA ligase: 113374729, 113382232, 113382233, 113382234; long-chain-fatty-acid---CoA ligase: 113377352, 113377775.
- L-Palmitoylcarnitine => Palmitoyl-CoA. Palmitoyl-CoA + L-Carnitine <=> CoA + L-Palmitoylcarnitine (R01923, EC 2.3.1.21). Catalysed by carnitine O-palmitoyltransferase 1, liver isoform: whd (113375445); carnitine O-palmitoyltransferase 2: 113373517, 113373519.
- cis,cis-3,6-Dodecadienoyl-CoA <=> trans,cis-Lauro-2,6-dienoyl-CoA (R04756, EC 5.3.3.8). Catalysed by Delta3-Delta2-enoyl-CoA isomerase: 113366651, 113367407, 113367509, 113368092; Delta3-Delta2-enoyl-CoA isomerase: 113367499, 113367500.
- Primary alcohol <=> Aldehyde. Primary alcohol + NAD+ <=> Aldehyde + NADH + H+ (R00623, EC 1.1.1.1). Catalysed by S-(hydroxymethyl)glutathione dehydrogenase / alcohol dehydrogenase: Fdh (113389100).
- Aldehyde <=> Fatty acid. Aldehyde + NAD+ + H2O <=> Fatty acid + NADH + H+ (R00631, EC 1.2.1.3). Catalysed by aldehyde dehydrogenase (NAD+): 113365506, 113374098; aldehyde dehydrogenase family 7 member A1: Aldh7A1 (113383734).

Modules complete in this genome
- beta-Oxidation, acyl-CoA synthesis (M00086)
- beta-Oxidation (M00087)
